# Amino acid metabolism > biosynthesis > glutamate family > histidine > histidinol-phosphate phosphatase

Organism: Oryza sativa ssp. indica
Source: MapMan bin assignment (PLAZA 5.0)

Genes assigned to this bin (1):
- OsR498G0713666500.01

Identifier: 4.1.1.2.8
Parent bin: Amino acid metabolism > biosynthesis > glutamate family > histidine
